# Shewanella xiamenensis NUITM-VS2

Carbohydrate-active enzymes of this genome, by CAZy family (locus or protein name [GenBank protein]).
Taxonomy ID: 332186
Lineage: cellular organisms; Bacteria; Pseudomonadati; Pseudomonadota; Gammaproteobacteria; Alteromonadales; Shewanellaceae; Shewanella
Glycoside Hydrolases (GH) in 38 proteins; GlycosylTransferases (GT) in 23 proteins; Carbohydrate Esterases (CE) in 2 proteins; Auxiliary Activitys (AA) in 1 proteins; Carbohydrate-Binding Modules (CBM) in 10 proteins

GH3 (1): NUITMVS2_18520 (NagZ) [BDQ66040.1]
GH13 (4): NUITMVS2_00600 [BDQ64248.1]; NUITMVS2_23530 (SusA) [BDQ66541.1]; NUITMVS2_23540 [BDQ66542.1]; NUITMVS2_23500 (AlgA) [BDQ66538.1]
GH15 (1): NUITMVS2_21750 (CgA) [BDQ66363.1]
GH18+CBM5+CBM5 (1): NUITMVS2_28870 [BDQ67075.1]
GH20 (1): NUITMVS2_10000 (HexB) [BDQ65188.1]
GH23 (3): NUITMVS2_18330 (SltY) [BDQ66021.1]; NUITMVS2_11760 (MltF) [BDQ65364.1]; NUITMVS2_39750 [BDQ68163.1]
GH23+CBM50+CBM50 (1): NUITMVS2_06080 (MltD) [BDQ64796.1]
GH23+CBM50+CBM50+CBM50 (1): NUITMVS2_19070 [BDQ66095.1]
GH43 (5): NUITMVS2_20760 [BDQ66264.1]; NUITMVS2_20720 (AbnA) [BDQ66260.1]; NUITMVS2_20770 [BDQ66265.1]; NUITMVS2_20680 [BDQ66256.1]; NUITMVS2_20850 [BDQ66273.1]
GH43+CBM13 (1): NUITMVS2_20710 [BDQ66259.1]
GH57 (1): NUITMVS2_11980 [BDQ65386.1]
GH73 (1): NUITMVS2_12220 (FlgJ) [BDQ65410.1]
GH77 (1): NUITMVS2_28230 (MalQ) [BDQ67011.1]
GH97 (1): NUITMVS2_21680 (SusB) [BDQ66356.1]
GH103 (2): NUITMVS2_23840 [BDQ66572.1]; NUITMVS2_30830 (MltB) [BDQ67271.1]
GH109 (1): NUITMVS2_14150 (Naga_2) [BDQ65603.1]
GH146 (1): NUITMVS2_20740 [BDQ66262.1]
GH186 (3): NUITMVS2_08630 (OpgD) [BDQ65051.1]; NUITMVS2_16880 (Opgg2) [BDQ65876.1]; NUITMVS2_22580 (Opgg1) (fragment) [BDQ66446.1]
GHnc (6): NUITMVS2_32280 [BDQ67416.1]; NUITMVS2_20460 [BDQ66234.1]; NUITMVS2_09550 [BDQ65143.1]; NUITMVS2_44530 [BDQ68640.1]; NUITMVS2_30840 (RlpA) [BDQ67272.1]; NUITMVS2_17460 (YceG) [BDQ65934.1]
GT1 (1): NUITMVS2_04720 [BDQ64660.1]
GT2 (5): NUITMVS2_03500 [BDQ64538.1]; NUITMVS2_11950 [BDQ65383.1]; NUITMVS2_22570 (OpgH) [BDQ66445.1]; NUITMVS2_40290 [BDQ68217.1]; NUITMVS2_40350 [BDQ68223.1]
GT4 (3): NUITMVS2_12820 [BDQ65470.1]; NUITMVS2_40370 (WabH) [BDQ68225.1]; NUITMVS2_40340 [BDQ68222.1]
GT5 (1): NUITMVS2_28180 (GlgA) [BDQ67006.1]
GT9 (1): NUITMVS2_40380 (WaaC) (fragment) [BDQ68226.1]
GT19 (1): NUITMVS2_26970 (LpxB) [BDQ66885.1]
GT26 (1): NUITMVS2_12830 [BDQ65471.1]
GT28 (1): NUITMVS2_04480 (MurG) [BDQ64636.1]
GT30 (1): NUITMVS2_40400 (KdtA) [BDQ68228.1]
GT35 (1): NUITMVS2_28200 (GlgP) [BDQ67008.1]
GT51 (3): NUITMVS2_08330 (MtgA) [BDQ65021.1]; NUITMVS2_02350 (McrA) [BDQ64423.1]; NUITMVS2_35320 (MrcB) [BDQ67720.1]
GT56 (1): NUITMVS2_12790 [BDQ65467.1]
GT104 (1): NUITMVS2_20260 [BDQ66214.1]
GT119 (2): NUITMVS2_04470 (FtsW) [BDQ64635.1]; NUITMVS2_30820 (MrdB) [BDQ67270.1]
CE9 (1): NUITMVS2_10030 (Naga_1) [BDQ65191.1]
CE11 (1): NUITMVS2_04530 (LpxC) (fragment) [BDQ64641.1]
AA10+CBM73 (1): NUITMVS2_08820 (GbpA) [BDQ65070.1]
CBM48+GH13 (2): NUITMVS2_28220 (GlgB) [BDQ67010.1]; NUITMVS2_28210 (GlgX) [BDQ67009.1]
CBM50 (3): NUITMVS2_00260 [BDQ64214.1]; NUITMVS2_35620 (AmiB) [BDQ67750.1]; NUITMVS2_10560 (NlpD) [BDQ65244.1]